Pathway: Novobiocin biosynthesis - Melaminivora suipulveris
KEGG pathway mela00401
Organism: Melaminivora suipulveris (Prokaryotes > Bacteria > Betaproteobacteria > Melaminivora)
Derived from the reference map by orthology, which does not show that the pathway is active here.
Class: Metabolism > Biosynthesis of other secondary metabolites

Reactions:
L-Tyrosine <=> 3-(4-Hydroxyphenyl)pyruvate. L-Tyrosine + 2-Oxoglutarate <=> 3-(4-Hydroxyphenyl)pyruvate + L-Glutamate (R00734, EC 2.6.1.57, 2.6.1.9). Catalysed by histidinol-phosphate aminotransferase: C6568_04245, C6568_00495; aromatic-amino-acid transaminase: C6568_17275.
Prephenate => 3-(4-Hydroxyphenyl)pyruvate. Prephenate + NAD+ <=> 3-(4-Hydroxyphenyl)pyruvate + CO2 + NADH + H+ (R01728, EC 1.3.1.12). Catalysed by prephenate dehydrogenase: C6568_01160.
